Organism: Streptomyces mobaraensis. Proteins placed by automatic annotation (unreviewed entries).

Member: galactokinase (EC 2.7.1.6). Genes: galK (FRZ00_27565, A0A5N5W2I8)
  alpha-D-galactose + ATP = alpha-D-galactose 1-phosphate + ADP + H(+) [RHEA:13553]
Member: UDP-glucose--hexose-1-phosphate uridylyltransferase (EC 2.7.7.12). Genes: galT (FRZ00_27555, A0A5N5W2M0)
  alpha-D-galactose 1-phosphate + UDP-alpha-D-glucose = alpha-D-glucose 1-phosphate + UDP-alpha-D-galactose [RHEA:13989]
Member: UDP-glucose 4-epimerase (EC 5.1.3.2). Genes: galE (FRZ00_27560, A0A5N5W103), galE (FRZ00_20020, A0A5N5W6C5), galE (FRZ00_12410, A0A5N5W8Z9)
  UDP-alpha-D-glucose = UDP-alpha-D-galactose [RHEA:22168]

Pathway: galactose metabolism (carbohydrate metabolism) in Streptomyces mobaraensis.
